Organism: Streptomyces marianii. Proteins placed by automatic annotation (unreviewed entries).

Sub-pathway: L-threonine from L-aspartate
Step 1 of 5: aspartate kinase (EC 2.7.2.4). Genes: FEF34_17105 (A0A5R9E9B4)
  L-aspartate + ATP = 4-phospho-L-aspartate + ADP [RHEA:23776]
Step 2 of 5: aspartate-semialdehyde dehydrogenase (EC 1.2.1.11). Genes: asd (FEF34_25435, A0A5R9ED62)
  L-aspartate 4-semialdehyde + phosphate + NADP(+) = 4-phospho-L-aspartate + NADPH + H(+) [RHEA:24284]
Step 3 of 5: homoserine dehydrogenase (EC 1.1.1.3). Genes: FEF34_11630 (A0A5R9E2V4)
  L-homoserine + NAD(+) = L-aspartate 4-semialdehyde + NADH + H(+) [RHEA:15757]
  L-homoserine + NADP(+) = L-aspartate 4-semialdehyde + NADPH + H(+) [RHEA:15761]
Step 4 of 5: homoserine kinase (EC 2.7.1.39). Genes: thrB (FEF34_11620, A0A5R9E3S6)
  L-homoserine + ATP = O-phospho-L-homoserine + ADP + H(+) [RHEA:13985]
Step 5 of 5: threonine synthase (EC 4.2.3.1). Genes: FEF34_11625 (A0A5R9E1U5)
  O-phospho-L-homoserine + H2O = L-threonine + phosphate [RHEA:10840]

Pathway: L-threonine biosynthesis (amino-acid biosynthesis) in Streptomyces marianii.
